sulfoquinovosyl diacylglycerol biosynthesis

Organism: Elaeis guineensis
Source: OilpalmCyc enzyme list, placed on PMN pathways by enzyme name (computationally predicted pathway/genome database)

Identifier: PWYQT-4427
Synonyms: SQDG biosynthesis
Pathway class: Fatty Acid and Lipid Biosynthesis
Evidence in the reference record: computational

Summary (from the reference record of this pathway):
Photosynthetic membranes, such as plant chloroplast membranes, need a certain amount of anionic lipids for their proper function. These anionic lipids can be either provided as phospholipids (i.e. phosphatidylglycerol) or sulfolipids (i.e. sulfoquinovosyldiacylglycerol or SQDG). SQDG is also classified as a glycolipid. However the characteristic structure of SQDG is the unique head group constituent sulfoquinovose, which is a derivative of glucose where 6-hydroxy is replaced by sulfonate. The synthesis of SQDG is not crucial under normal growth condition. It only becomes important when phosphate is limited[PMID 9465123]. Under such conditions, the increase of SQDG levels compensates the decrease of phospholipids and ensures a constant proportion of anionic lipids in chloroplast membranes [PMID 14675442].

Reactions in order:
1. UDP-α-D-glucose + sulfite + H+ => UDP-α-D-sulfoquinovopyranose + H2O (EC 3.13.1.1; RXN-1223)
   enzyme: UDP-sulfoquinovose synthase, encoded by p5.00_sc00446_p0001
2. UDP-α-D-sulfoquinovopyranose + a 1,2-diacyl-sn-glycerol => a 1,2-diacyl-3-(6-sulfo-α-D-quinovosyl)-sn-glycerol + UDP + H+ (EC 2.4.1; RXN-1224)
   enzyme: sulfoquinovosyldiacylglycerol synthase, encoded by p5.00_sc01569_p0001

Genes (2): p5.00_sc00446_p0001, p5.00_sc01569_p0001
